Organism: Microbacterium hominis. Proteins placed by automatic annotation (unreviewed entries).

Member: 3-hydroxyisobutyrate dehydrogenase (EC 1.1.1.31). Genes: mmsB (HQM25_15940, A0A7D4QKY3)
  3-hydroxy-2-methylpropanoate + NAD(+) = 2-methyl-3-oxopropanoate + NADH + H(+) [RHEA:17681]

Pathway: L-valine degradation (amino-acid degradation) in Microbacterium hominis.
